Organism: Mus musculus (translated from human by orthology)

Regulation collected from pathway and interaction resources:
1. [this gene product] ([this gene product]) activates [this gene product] [DIP, HINT, HPRD, InnateDB, NetPath, SIGNOR, SPIKE; PMID 19020503, 7744001, 20489211, 24501689, 36930708, 37985757, 8940087, 9501088, 11251120, 10777583, 12040451, 12361954, 12386808, 7530500, 7538109, 7896787, 7963520, 8272872, 8978300, 9013873, 9406996, 9590694, 8511589]
2. Ptpre (Receptor-type tyrosine-protein phosphatase epsilon) inhibits [this gene product] [NCI-PID, Wang; PMID 10605021, 10859312, 11120832, 11251120, 11468294, 12829785, 15677447, 15722452, 16254248, 1662392, 16774741, 2261637, 2788034, 7537214, 7875298, 8083235, 8272872, 8272873, 8467812, 8511589, 9295319, 9590172, 9973404]
3. Il6 (Interleukin-6) activates [this gene product] [CellCall, CellTalkDB, DIP, DLRP, EMBRACE, Fantom5, Guide2Pharma, HINT, HPMR, HPRD, InnateDB, Lit-BM-17, NetPath, Ramilowski2015, SIGNOR, SPIKE, STRING, UniProt, Wang, Wojtowicz2020, connectomeDB2020, iTALK, scConnect; PMID 14557255, 3136546, 8293462, 11251120, 7744001, 1995637, 12829785, 18775332, 36930708, 8702737, 15895091, 2788034, 19715447, 17145710]
4. Lif (Leukemia inhibitory factor) activates [this gene product] [CellCall, CellTalkDB, DLRP, DOMINO, EMBRACE, Fantom5, Guide2Pharma, HINT, HPMR, HPRD, IntAct, KEGG, Lit-BM-17, REACH, Ramilowski2015, SIGNOR, SPIKE, STRING, Sparser, Wang, connectomeDB2020, iTALK, scConnect; PMID 971648712707269, 9716487, 16051226, 14527405, 36930708, 12707269, 127, 10811661, 16036214, 9143707, 17145710]
5. Socs3 (Suppressor of cytokine signaling 3) inhibits [this gene product] [HINT, HPRD, NetPath, REACH, SIGNOR, SPIKE, Wang; PMID 10777583, 12403768, 24438103, 10946280, 24710148, 30591653, 34253862, 19620279, 23454976]
6. Cntf (Ciliary neurotrophic factor) activates [this gene product] [CellCall, CellTalkDB, DLRP, DOMINO, EMBRACE, Fantom5, Guide2Pharma, HINT, HPMR, HPRD, IntAct, Lit-BM-17, Ramilowski2015, SIGNOR, SPIKE, STRING, Wang, connectomeDB2020, iTALK, scConnect; PMID 12643274, 16051226, 18775332, 36930708, 10966616, 16, 9143707]
7. Il11 (Interleukin-11) activates [this gene product] [CellCall, CellTalkDB, DIP, DLRP, EMBRACE, Fantom5, Guide2Pharma, HINT, HPMR, InnateDB, Ramilowski2015, SIGNOR, Wang, connectomeDB2020, iTALK, scConnect; PMID 10948192, 8360477, 37985757, 9560294, 28232471, 9143707]
8. Jak1 acts on [this gene product] [BioGRID, DIP, HINT, HPRD, Li2012, NetPath, PhosphoPoint, PhosphoSite, Wang; PMID 11742534, 21220115, 9388212, 11468294, 10661409, 7896787]
9. Lifr (Leukemia inhibitory factor receptor) activates [this gene product] [BioGRID, HPRD, SIGNOR, SignaLink3, Wang; PMID 12047380, 8999038, 24710148, 16254248, 21071413, 23331499]
10. Osmr activates [this gene product] [HPRD, SignaLink3, Wang; PMID 9188471, 10692570, 18988627, 21071413, 23331499, 8999038]
11. Osm (Oncostatin-M) activates [this gene product] [CellCall, CellTalkDB, DIP, DLRP, DOMINO, EMBRACE, Fantom5, Guide2Pharma, HINT, HPMR, HPRD, IntAct, Ramilowski2015, SIGNOR, SPIKE, STRING, UniProt, Wang, connectomeDB2020, iTALK, scConnect; PMID 10854424, 16051226, 8999038, 33961781, 9143707]
12. Ebi3 (Interleukin-27 subunit beta) activates [this gene product] [Baccin2019, CellTalkDB, EMBRACE, Fantom5, Guide2Pharma, HINT, STRING, Wang, connectomeDB2020, iTALK; PMID 28280243, 22306691, 35579417, 36930708]
13. Clcf1 (Cardiotrophin-like cytokine factor 1) activates [this gene product] [CellTalkDB, EMBRACE, Fantom5, Guide2Pharma, HINT, HPMR, Ramilowski2015, SIGNOR, Wang, connectomeDB2020, iTALK; PMID 10966616, 36930708, 9143707]
14. Ctf1 (Cardiotrophin-1) activates [this gene product] [CellCall, CellTalkDB, DLRP, EMBRACE, Fantom5, Guide2Pharma, HPRD, Ramilowski2015, SIGNOR, SignaLink3, Wang, connectomeDB2020, iTALK, scConnect; PMID 11834704, 9030543, 23331499]
15. Jak2 (Tyrosine-protein kinase JAK2) acts on [this gene product] [NetPath, PhosphoSite, SPIKE, Wang; PMID 10661409, 7896787, 8174677]
16. Camk2a (Calcium/calmodulin-dependent protein kinase type II subunit alpha) acts on [this gene product] [PhosphoSite, phosphoELM; PMID 16036214, 10811661]
17. Erbb2 (Receptor tyrosine-protein kinase erbB-2) acts on [this gene product] [HPRD, NetPath, PhosphoPoint, SPIKE, Wang; PMID 11821958, 9590694]
18. Hck (Tyrosine-protein kinase HCK) acts on [this gene product] [HPRD, NetPath, PhosphoPoint, SPIKE, Wang; PMID 11689697, 9406996]
19. Il27 (Interleukin-27 subunit alpha) activates [this gene product] [Guide2Pharma, HINT, Wang, scConnect; PMID 35579417, 36930708]
20. Cdk9 (Cyclin-dependent kinase 9) acts on [this gene product] [HPRD, NetPath, PhosphoPoint, SPIKE, Wang; PMID 12386808]
21. Erbb3 (Receptor tyrosine-protein kinase erbB-3) acts on [this gene product] [HPRD, PhosphoPoint; PMID 11821958]
22. Ppp2ca (Serine/threonine-protein phosphatase 2A catalytic subunit alpha isoform) acts on [this gene product] [DEPOD; PMID 15786731]
23. Ppp2cb (Serine/threonine-protein phosphatase 2A catalytic subunit beta isoform) acts on [this gene product] [DEPOD; PMID 15786731]
24. Prkcd (Protein kinase C delta type) activates [this gene product] [HPRD, HPRD-phos, NetPath, PhosphoPoint, PhosphoSite, SIGNOR, Wang, iPTMnet, phosphoELM; PMID 12361954]
25. Ptpn6 (Tyrosine-protein phosphatase non-receptor type 6) inhibits [this gene product] [HPRD, Wang; PMID 10800945]
26. Socs1 (Suppressor of cytokine signaling 1) inhibits [this gene product] [REACH, Wang; PMID 34253862]
27. Tyk2 acts on [this gene product] [DIP, HPRD, PhosphoPoint, Wang; PMID 9388212]
28. Signalling regulators without a cited paper, each inhibits [this gene product]: Cbl, Cblb, Cblc, Socs2, Socs4, Socs5 [Wang]
29. Signalling regulators without a cited paper, each activates [this gene product]: Crlf1 [Guide2Pharma, scConnect]; Diaph2 [KEGG]; Egfr, Zfp384 [Wang]
30. Signalling regulators without a cited paper, each acts on [this gene product]: Map2k1 [PhosphoPoint]
31. Stat1 induces transcription of [this gene product] [ARACNe-GTEx, DoRothEA-A, ORegAnno, PAZAR, RegNetwork, TFactS, TRED, DoRothEA confidence A; PMID 9169475]
32. Stat5a (Signal transducer and activator of transcription 5A) induces transcription of [this gene product] [RegNetwork, TFactS, TRED, DoRothEA confidence A; PMID 9169475]
33. Stat5b (Signal transducer and activator of transcription 5B) induces transcription of [this gene product] [RegNetwork, TFactS, TRED, DoRothEA confidence A; PMID 9169475]
34. Phosphorylation at Ser657 by [this gene product] [SIGNOR; PMID 8511589]
35. Phosphorylation at Ser659 by [this gene product] [SIGNOR; PMID 8511589]
36. Phosphorylation at Ser778 by Camk2a [KEA; PMID 16036214]
37. Phosphorylation at Ser780 by Camk4 [PhosphoSite]; Camk2a [PhosphoSite]
38. Phosphorylation at Ser889 by Prkcd [SIGNOR; PMID 12361954]
39. Phosphorylation at Thr908 by Prkcd [SIGNOR; PMID 12361954]
40. Binding partners, no direction known: Ar [CancerCellMap, Cui2007, HPRD, NetPath, SPIKE, Wang; PMID 15129430, 10930412]; Cntfr [HINT, HPRD, Wang; PMID 12707266, 36930708, 11285233]; Fes [NetPath, SPIKE, Wang; PMID 7538109]; Il11ra1 [HINT, InnateDB, Wang; PMID 10504396, 37985757, 8940087]; Il11ra2 [HINT, InnateDB, Wang; PMID 10504396, 37985757, 8940087]; Kcnip3 [HuRI, IntAct; PMID 32296183]; Lyn [NetPath, SPIKE, Wang; PMID 9406996]; Plaur [HPRD, MPPI; PMID 9353320]; Sgtb [HuRI, IntAct; PMID 29892012, 32296183]

Target: Il6st
Identifier: Q00560
Protein name: Interleukin-6 receptor subunit beta